Isoprenoid biosynthesis in Roseateles depolymerans KCTC 42856

Genome GCF_001483865.1 (Betaproteobacteria); 11 of 18 orthologous groups present.

- GlpA, Glycerol-3-phosphate dehydrogenase (COG0578; EC 1.1.5.3): RD2015_RS01560 (WP_058933395.1, 543 aa)
  a quinone + sn-glycerol 3-phosphate = dihydroxyacetone phosphate + a quinol
- GpsA, Glycerol-3-phosphate dehydrogenase (COG0240; EC 1.1.1.94): RD2015_RS20495 (WP_058937592.1, 336 aa)
  (1) sn-glycerol 3-phosphate + NAD(+) = dihydroxyacetone phosphate + NADH + H(+). (2) sn-glycerol 3-phosphate + NADP(+) = dihydroxyacetone phosphate + NADPH + H(+)
- Idi, Isopentenyldiphosphate isomerase (COG1443; EC 5.3.3.2): RD2015_RS14675 (WP_170156624.1, 294 aa)
  isopentenyl diphosphate = dimethylallyl diphosphate
- LldD, Isopentenyl-diphosphate delta-isomerase (COG1304; EC 5.3.3.2): RD2015_RS18595 (WP_058936184.1, 383 aa)
  isopentenyl diphosphate = dimethylallyl diphosphate
- Dxr, 1-deoxy-D-xylulose 5-phosphate reductoisomerase (COG0743; EC 1.1.1.267): RD2015_RS07520 (WP_058934357.1, 402 aa)
  2-C-methyl-D-erythritol 4-phosphate + NADP(+) = 1-deoxy-D-xylulose 5-phosphate + NADPH + H(+)
- IspA, Geranylgeranyl pyrophosphate synthase (COG0142; EC 2.5.1.10): RD2015_RS05120 (WP_058933983.1, 292 aa), RD2015_RS05225 (WP_058933999.1, 309 aa), RD2015_RS08215 (WP_058937294.1, 286 aa)
  isopentenyl diphosphate + (2E)-geranyl diphosphate = (2E,6E)-farnesyl diphosphate + diphosphate
- IspD, 2-C-methyl-D-erythritol 4-phosphate cytidylyltransferase (COG1211; EC 2.7.7.60): RD2015_RS24520 (WP_083525727.1, 279 aa)
  2-C-methyl-D-erythritol 4-phosphate + CTP + H(+) = 4-CDP-2-C-methyl-D-erythritol + diphosphate
- IspE, 4-diphosphocytidyl-2-C-methyl-D-erythritol 2-phosphate synthase (COG1947; EC 2.7.1.148): RD2015_RS25825 (WP_232310012.1, 176 aa)
  4-CDP-2-C-methyl-D-erythritol + ATP = 4-CDP-2-C-methyl-D-erythritol 2-phosphate + ADP + H(+)
- IspF, 2-C-methyl-D-erythritol 2,4-cyclodiphosphate synthase (COG0245; EC 4.6.1.12): RD2015_RS16880 (WP_058935904.1, 163 aa)
  4-CDP-2-C-methyl-D-erythritol 2-phosphate = 2-C-methyl-D-erythritol 2,4-cyclic diphosphate + CMP
- IspG, 4-hydroxy-3-methylbut-2-enyl diphosphate synthase IspG/GcpE (COG0821; EC 1.17.7.1;EC 1.17.7.3): RD2015_RS07400 (WP_083525426.1, 436 aa)
  (2E)-4-hydroxy-3-methylbut-2-enyl diphosphate + 2 oxidized [2Fe-2S]-[ferredoxin] + H2O = 2-C-methyl-D-erythritol 2,4-cyclic diphosphate + 2 reduced [2Fe-2S]-[ferredoxin] + H(+); (2E)-4-hydroxy-3-methylbut-2-enyl diphosphate + oxidized [flavodoxin] + H2O + 2 H(+) = 2-C-methyl-D-erythritol 2,4-cyclic diphosphate + reduced [flavodoxin]
- IspH, 4-Hydroxy-3-methylbut-2-enyl diphosphate reductase IspH (COG0761; EC 1.17.7.4): RD2015_RS18405 (WP_058936151.1, 322 aa)
  (1) isopentenyl diphosphate + 2 oxidized [2Fe-2S]-[ferredoxin] + H2O = (2E)-4-hydroxy-3-methylbut-2-enyl diphosphate + 2 reduced [2Fe-2S]-[ferredoxin] + 2 H(+). (2) dimethylallyl diphosphate + 2 oxidized [2Fe-2S]-[ferredoxin] + H2O = (2E)-4-hydroxy-3-methylbut-2-enyl diphosphate + 2 reduced [2Fe-2S]-[ferredoxin] + 2 H(+)
Not found in this genome: DAK1 (COG2376), GldA (COG0371), PksG (COG3425), HMG1 (COG1257), ERG12 (COG1577), ERG8 (COG3890), MVD1 (COG3407)
